One subsystem of EMBL GEMs Leptospira licerasiae serovar Varillal str VAR 010, a genome-scale metabolic model of Leptospira licerasiae serovar Varillal str VAR 010: 4 reactions and 2 genes.
The model file names no subsystems; reactions are grouped by the subsystem or pathway that their identifiers have in BiGG, VMH, KEGG or MetaCyc, so a group may be only a fragment of its pathway.

1. 3-oxoadipate enol-lactone hydrolase, EC 3.1.1.24
   H2O + 5-Oxo-4,5-dihydrofuran-2-acetate -> H+ + 3-Oxoadipate  (cytosol)
   Genes: WP_008589336.1 or WP_008593283.1

2. 3-oxoadipate CoA-transferase, EC 2.8.3.6
   Succinyl-CoA + 3-Oxoadipate -> 3-Oxoadipyl-CoA + Succinate  (cytosol)

3. Protocatechuate 3 4 dioxygenase, EC 1.13.11.3
   O2 + 3,4-Dihydroxybenzoate -> 2 H+ + Cis,cis-Butadiene-1,2,4-tricarboxylate  (cytosol)

4. MUCCY kt, EC 5.5.1.2
   H+ + Cis,cis-Butadiene-1,2,4-tricarboxylate -> 4-Carboxymuconolactone  (cytosol)

Subsystem: Aromatic Compounds Degradation, B Ketoadipate pathway